# Cytoskeleton organisation > plastid movement > actin stability co-factor (PMIR)

Organism: Durio zibethinus
Source: MapMan bin assignment (PLAZA 5.0)

Genes assigned to this bin (4):
- Duzib150G1333
- Duzib168G0236
- Duzib187G0859
- Duzib168G0319

Identifier: 20.5.5
Parent bin: Cytoskeleton organisation > plastid movement
